A KEGG organism pathway
Organism: Psittacula echo (Mauritius parakeet) (Eukaryotes > Animals > Birds > Psittaciformes)
Genes are placed on KEGG's reference pathway by orthology. The organism may not use every step.
Only part of this genome's gene assignments is listed here.

## Reactions
- (GlcA)2 (GlcN)1 (GlcNAc)1 (LIdoA)1 (S)3 => (GlcA)2 (GlcN)1 (GlcNAc)1 (S)3. G13035 + H2O <=> G13036 + L-Iduronic acid (R07813, EC 3.2.1.76). Catalysed by L-iduronidase: IDUA (308231885).
- (GlcA)2 (GlcN)1 (GlcNAc)1 (S)2 => (GlcA)2 (GlcNAc)2 (S)2. Acetyl-CoA + G13037 <=> CoA + G13038 (R07815, EC 2.3.1.78). Catalysed by heparan-alpha-glucosaminide N-acetyltransferase: HGSNAT (308229391).
- (GalNAc)2 (GlcA)1 (LIdoA)1 (S)2 => (GalNAc)2 (GlcA)1 (S)2. G13042 + H2O <=> G12336 + L-Iduronic acid (R07822, EC 3.2.1.76). Catalysed by L-iduronidase: IDUA.

The pathway described above: Glycosaminoglycan degradation - Psittacula echo (Mauritius parakeet)
KEGG pathway pech00531
Class: Metabolism > Glycan biosynthesis and metabolism
